MapMan bin: Cell wall organisation > cellulose > cellulose-hemicellulose network assembly > regulatory protein (KOBITO)
Species: Cucumis sativus L.
Database: MapMan bin assignment (PLAZA 5.0)
Identifier: 21.1.2.3
Parent bin: Cell wall organisation > cellulose > cellulose-hemicellulose network assembly

Genes assigned to this bin (2):
- CsaV3_3G040870
- CsaV3_5G006220
